Regulon: Tp2g23870 targets
Species: Thellungiella parvula
Database: PlantRegMap
Method: promoter motif matches that lie in conserved elements or pass the FunTFBS conservation filter

Targets with a functional binding site (FunTFBS) (50):
Tp5g01020, Tp2g00770, Tp7g35320, Tp2g01020, Tp7g37050, Tp3g03470, Tp2g27810, Tp3g32410, Tp3g19440, Tp5g33760, Tp4g12390, Tp1g20780, Tp3g05030, Tp1g02430, Tp4g17060, Tp1g14100, Tp2g28220, Tp6g17410, Tp2g00100, Tp6g30690, Tp4g21860, Tp5g14930, Tp3g13750, Tp7g32750, Tp3g16990,
Tp3g13140, Tp5g03020, Tp1g18370, Tp4g02460, Tp6g18700, Tp1g18580, Tp6g14590, Tp5g28070, Tp4g19360, Tp4g18840, Tp1g27150, Tp7g03170, Tp3g11950, Tp7g26210, Tp2g10970, Tp3g17200, Tp2g27850, Tp1g04680, Tp7g01170, Tp1g38820, Tp5g30210, Tp2g16340, Tp1g11550, Tp3g00600, Tp5g31290

Targets with a motif in a conserved element (189):
Tp1g00190, Tp1g00350, Tp1g01640, Tp1g01650, Tp1g02920, Tp1g05570, Tp1g08540, Tp1g08870, Tp1g09660, Tp1g09670, Tp1g12640, Tp1g14280, Tp1g14290, Tp1g14700, Tp1g15710, Tp1g15780, Tp1g15920, Tp1g16350, Tp1g17120, Tp1g17990, Tp1g20040, Tp1g22690, Tp1g22900, Tp1g23560, Tp1g24180,
Tp1g26260, Tp1g31260, Tp1g36480, Tp1g36490, Tp1g36650, Tp1g37890, Tp1g40580, Tp1g41840, Tp2g00200, Tp2g00840, Tp2g01170, Tp2g06100, Tp2g09320, Tp2g10760, Tp2g12640, Tp2g14280, Tp2g15140, Tp2g16540, Tp2g16880, Tp2g17230, Tp2g18590, Tp2g19240, Tp2g19470, Tp2g21040, Tp2g22260,
Tp2g22330, Tp2g22340, Tp2g22470, Tp2g22640, Tp2g23050, Tp2g24720, Tp2g25090, Tp2g27210, Tp3g00560, Tp3g00680, Tp3g00690, Tp3g01580, Tp3g08270, Tp3g08690, Tp3g08700, Tp3g09930, Tp3g12700, Tp3g13840, Tp3g14510, Tp3g14560, Tp3g15750, Tp3g16160, Tp3g21930, Tp3g22330, Tp3g23010,
Tp3g24230, Tp3g27980, Tp3g28850, Tp3g30630, Tp3g30640, Tp3g31930, Tp3g31990, Tp3g33530, Tp4g03560, Tp4g04380, Tp4g09290, Tp4g12640, Tp4g14770, Tp4g15290, Tp4g15310, Tp4g15480, Tp4g15940, Tp4g15950, Tp4g17410, Tp4g19760, Tp4g22480, Tp4g24090, Tp4g28630, Tp4g28910, Tp4g29800,
Tp5g00250, Tp5g00420, Tp5g00540, Tp5g01220, Tp5g02810, Tp5g04950, Tp5g06170, Tp5g06660, Tp5g22320, Tp5g23130, Tp5g24840, Tp5g24980, Tp5g26120, Tp5g26470, Tp5g26600, Tp5g27000, Tp5g27060, Tp5g30630, Tp5g33200, Tp5g34800, Tp5g34930, Tp6g02670, Tp6g03440, Tp6g04000, Tp6g05810,
Tp6g07370, Tp6g13450, Tp6g14650, Tp6g16830, Tp6g17150, Tp6g20030, Tp6g20830, Tp6g23190, Tp6g23720, Tp6g23970, Tp6g25200, Tp6g29800, Tp6g29920, Tp6g30230, Tp6g33300, Tp6g33540, Tp6g33620, Tp6g35590, Tp6g36340, Tp6g36460, Tp6g37210, Tp6g37310, Tp6g37320, Tp6g37360, Tp6g39010,
Tp6g39650, Tp6g40110, Tp6g40120, Tp7g01370, Tp7g02430, Tp7g05420, Tp7g15030, Tp7g15040, Tp7g18530, Tp7g18650, Tp7g19010, Tp7g20220, Tp7g23040, Tp7g23050, Tp7g24740, Tp7g25350, Tp7g25370, Tp7g25390, Tp7g25690, Tp7g26310, Tp7g26490, Tp7g27200, Tp7g28060, Tp7g28080, Tp7g28650,
Tp7g29320, Tp7g29380, Tp7g30120, Tp7g31120, Tp7g32940, Tp7g33480, Tp7g33660, Tp7g34770, Tp7g35050, Tp7g35880, Tp7g36180, Tp7g36450, Tp7g36530, Tp7g37140
